L-histidine biosynthesis in Syntrophotalea carbinolica DSM 2380

Class: Amino-acid biosynthesis. Proteins placed by automatic annotation (unreviewed entries).

Sub-pathway: L-histidine from 5-phospho-alpha-D-ribose 1-diphosphate
Step 3 of 9: phosphoribosyl-AMP cyclohydrolase (EC 3.5.4.19); phosphoribosyl-ATP diphosphatase (EC 3.6.1.31). Genes: hisIE (Pcar_2683, Q3A138)
  1-(5-phospho-beta-D-ribosyl)-5'-AMP + H2O = 1-(5-phospho-beta-D-ribosyl)-5-[(5-phospho-beta-D-ribosylamino)methylideneamino]imidazole-4-carboxamide [RHEA:20049]
  1-(5-phospho-beta-D-ribosyl)-ATP + H2O = 1-(5-phospho-beta-D-ribosyl)-5'-AMP + diphosphate + H(+) [RHEA:22828]
